L-methionine biosynthesis via de novo pathway in Laccaria bicolor S238N-H82

Class: Amino-acid biosynthesis. Proteins placed by automatic annotation (unreviewed entries).

Sub-pathway: L-homoserine from L-aspartate
Step 2 of 3: aspartate-semialdehyde dehydrogenase (EC 1.2.1.11). Genes: LACBIDRAFT_290875 (B0CZF4)
  L-aspartate 4-semialdehyde + phosphate + NADP(+) = 4-phospho-L-aspartate + NADPH + H(+) [RHEA:24284]
Step 3 of 3: homoserine dehydrogenase (EC 1.1.1.3). Genes: LACBIDRAFT_238324 (B0DNV1), LACBIDRAFT_242236 (B0E4D9)
  L-homoserine + NADP(+) = L-aspartate 4-semialdehyde + NADPH + H(+) [RHEA:15761]

Not placed at a step:
Other members. Genes: LACBIDRAFT_187396 (B0CPI5), LACBIDRAFT_183094 (B0CYJ4)
